Organism: Kandleria vitulina DSM 20405. Proteins placed by automatic annotation (unreviewed entries).

Sub-pathway: CDP-diacylglycerol from sn-glycerol 3-phosphate
Step 3 of 3: phosphatidate cytidylyltransferase (EC 2.7.7.41). Genes: IV49_GL001138 (A0A0R2HEN8)
  a 1,2-diacyl-sn-glycero-3-phosphate + CTP + H(+) = a CDP-1,2-diacyl-sn-glycerol + diphosphate [RHEA:16229]

Pathway: CDP-diacylglycerol biosynthesis (phospholipid metabolism) in Kandleria vitulina DSM 20405.
